Glycolysis / Gluconeogenesis in Marmoricola aequoreus NRRL B 24464
Subsystem of EMBL GEMs Marmoricola aequoreus NRRL B 24464, a genome-scale metabolic model of Marmoricola aequoreus NRRL B 24464. It holds 21 reactions and 34 genes.
The model file names no subsystems; reactions are grouped by the subsystem or pathway that their identifiers have in BiGG, VMH, KEGG or MetaCyc, so a group may be only a fragment of its pathway.

1. Alcohol dehydrogenase (ethanol, NADP) (ALCD2y), EC 1.1.1.1, 1.1.1.184, 1.1.1.2
   Ethanol + NADP+ <=> Acetaldehyde + H+ + NADPH  (cytosol)
   Genes: WP_030483088.1 or WP_030484500.1

2. Enolase (ENO), EC 4.2.1.11
   D-Glycerate 2-phosphate <=> H2O + Phosphoenolpyruvate  (cytosol)
   Genes: WP_030482891.1

3. Pyruvate kinase (PYK), EC 2.7.1.40
   ADP + H+ + Phosphoenolpyruvate => ATP + Pyruvate  (cytosol)
   Genes: WP_030485493.1

4. L-lactate dehydrogenase (LDH_L), EC 1.1.1.27
   L-Lactate + NAD+ <=> H+ + NADH + Pyruvate  (cytosol)
   Genes: WP_030483538.1

5. Pyruvate dehydrogenase (PDH), EC 2.3.1.12
   CoA + NAD+ + Pyruvate => Acetyl-CoA + CO2 + NADH  (cytosol)
   Genes: WP_030484017.1 and WP_030485893.1 and WP_084596958.1

6. Phosphoenolpyruvate synthase (PPS), EC 2.7.9.2
   ATP + H2O + Pyruvate => AMP + 2 H+ + Phosphoenolpyruvate + Phosphate  (cytosol)
   Genes: WP_030483556.1

7. Fructose-bisphosphate aldolase (FBA), EC 4.1.2.13
   D-Fructose 1,6-bisphosphate <=> Dihydroxyacetone phosphate + Glyceraldehyde 3-phosphate  (cytosol)
   Genes: WP_030483899.1 or WP_030486061.1

8. Triose-phosphate isomerase (TPI), EC 5.3.1.1
   Dihydroxyacetone phosphate <=> Glyceraldehyde 3-phosphate  (cytosol)
   Genes: WP_030484233.1

9. Glyceraldehyde-3-phosphate dehydrogenase (GAPD), EC 1.2.1.59
   Glyceraldehyde 3-phosphate + NAD+ + Phosphate <=> 3-Phospho-D-glyceroyl phosphate + H+ + NADH  (cytosol)
   Genes: WP_030484231.1

10. Phosphoglycerate kinase (PGK), EC 2.7.2.3
   3-Phospho-D-glycerate + ATP <=> 3-Phospho-D-glyceroyl phosphate + ADP  (cytosol)
   Genes: WP_030484232.1

11. Fructose-bisphosphatase (FBP), EC 3.1.3.11
   D-Fructose 1,6-bisphosphate + H2O => D-Fructose 6-phosphate + Phosphate  (cytosol)
   Genes: WP_030482743.1 or WP_030482839.1

12. Glucose-6-phosphate isomerase (PGI), EC 5.3.1.9
   D-Glucose 6-phosphate <=> D-Fructose 6-phosphate  (cytosol)
   Genes: WP_030484238.1

13. Glycine-cleavage complex (GCCc), EC 1.8.1.4
   NAD+ + Dihydrolipolprotein => H+ + NADH + Lipoylprotein  (cytosol)
   Genes: WP_030482591.1 and WP_030485425.1

14. Hexokinase (D-glucose:ATP) (HEX1), EC 2.7.1.2
   ATP + D-Glucose => ADP + D-Glucose 6-phosphate + H+  (cytosol)
   Genes: WP_030483563.1 or WP_030484065.1 or WP_030484066.1 or WP_051706917.1

15. PEPCK re (PEPCK_re), EC 4.1.1.32
   GTP + Oxaloacetate => CO2 + GDP + Phosphoenolpyruvate  (cytosol)
   Genes: WP_030483498.1

16. Phosphoglycerate mutase (PGM), EC 5.4.2.12
   D-Glycerate 2-phosphate <=> 3-Phospho-D-glycerate  (cytosol)
   Genes: WP_030484318.1 or WP_030484470.1 or WP_030484770.1 or WP_030485300.1 or WP_084597360.1

17. 1,4-alpha-glucan branching enzyme (glycogen -> bglycogen) (GLBRAN2), EC 2.4.1.18
   Glycogen => Branching glycogen  (cytosol)
   Genes: WP_084596519.1

18. Glycogen debranching enzyme (bglycogen -> glycogen) (GLDBRAN2), EC 2.4.1.18
   Branching glycogen => Glycogen  (cytosol)
   Genes: WP_030483761.1

19. Glycogen phosphorylase (GLCP)
   Glycogen + Phosphate => D-Glucose 1-phosphate  (cytosol)
   Genes: WP_030482562.1

20. Glucose-1-phosphate adenylyltransferase (GLGC), EC 2.7.7.27
   ATP + D-Glucose 1-phosphate + H+ => ADPglucose + Diphosphate  (cytosol)
   Genes: WP_030484124.1 or WP_051706623.1

21. Glycogen synthase (ADPGlc) (GLCS1), EC 2.4.1.21
   ADPglucose => ADP + Glycogen + H+  (cytosol)